Lipoprotein biosynthesis (signal peptide cleavage) in Tetragenococcus muriaticus 3MR10-3

Class: Protein modification. Proteins placed by automatic annotation (unreviewed entries).

Other members. Genes: lspA (TMU3MR103_1183, A0A091BZN1)
